3-deoxy-D-manno-octulosonate biosynthesis in Thiolapillus brandeum

Class: Carbohydrate biosynthesis. Proteins placed by automatic annotation (unreviewed entries).

Sub-pathway: 3-deoxy-D-manno-octulosonate from D-ribulose 5-phosphate
Step 2 of 3: 3-deoxy-8-phosphooctulonate synthase (EC 2.5.1.55). Genes: kdsA (TBH_C1658, A0A7U6JIU3)
  D-arabinose 5-phosphate + phosphoenolpyruvate + H2O = 3-deoxy-alpha-D-manno-2-octulosonate-8-phosphate + phosphate [RHEA:14053]
